MapMan bin: Carbohydrate metabolism > mannose metabolism > aldose 6-phosphate reductase
Species: Brachypodium distachyon
Database: MapMan bin assignment (PLAZA 5.0)
Identifier: 3.6.3
Parent bin: Carbohydrate metabolism > mannose metabolism

Genes assigned to this bin (1):
- LOC100840746 (NADP-dependent D-sorbitol-6-phosphate dehydrogenase)
